Thiamine diphosphate biosynthesis in Flavobacterium zepuense

Class: Cofactor biosynthesis. Proteins placed by automatic annotation (unreviewed entries).

Sub-pathway: 4-methyl-5-(2-phosphoethyl)-thiazole from 5-(2-hydroxyethyl)-4-methylthiazole
Step 1 of 1: hydroxyethylthiazole kinase (EC 2.7.1.50). Genes: thiM (FMM05_07530, A0A552V3T9)
  5-(2-hydroxyethyl)-4-methylthiazole + ATP = 4-methyl-5-(2-phosphooxyethyl)-thiazole + ADP + H(+) [RHEA:24212]

Sub-pathway: thiamine phosphate from 4-amino-2-methyl-5-diphosphomethylpyrimidine and 4-methyl-5-(2-phosphoethyl)-thiazole
Step 1 of 1: thiamine phosphate synthase (EC 2.5.1.3). Genes: thiE (FMM05_07535, A0A552V3W8)
  2-(2-carboxy-4-methylthiazol-5-yl)ethyl phosphate + 4-amino-2-methyl-5-(diphosphooxymethyl)pyrimidine + 2 H(+) = thiamine phosphate + CO2 + diphosphate [RHEA:47848]
  4-methyl-5-(2-phosphooxyethyl)-thiazole + 4-amino-2-methyl-5-(diphosphooxymethyl)pyrimidine + H(+) = thiamine phosphate + diphosphate [RHEA:22328]
  2-[(2R,5Z)-2-carboxy-4-methylthiazol-5(2H)-ylidene]ethyl phosphate + 4-amino-2-methyl-5-(diphosphooxymethyl)pyrimidine + 2 H(+) = thiamine phosphate + CO2 + diphosphate [RHEA:47844]

Sub-pathway: thiamine diphosphate from thiamine phosphate
Step 1 of 1: thiamine-phosphate kinase (EC 2.7.4.16). Genes: thiL (FMM05_16795, A0A552UWF6)
  thiamine phosphate + ATP = thiamine diphosphate + ADP [RHEA:15913]

Not placed at a step:
Member: aminopyrimidine aminohydrolase (EC 3.5.99.2). Genes: tenA (FMM05_07545, A0A552V3X0)
  4-amino-5-aminomethyl-2-methylpyrimidine + H2O = 4-amino-5-hydroxymethyl-2-methylpyrimidine + NH4(+) [RHEA:31799]
  thiamine + H2O = 5-(2-hydroxyethyl)-4-methylthiazole + 4-amino-5-hydroxymethyl-2-methylpyrimidine + H(+) [RHEA:17509]
